MapMan bin: RNA processing > messenger ribonucleoparticle (mRNP) export > TREX/THO mRNP trafficking complex > THO subcomplex > component THOC3/Tex1
Species: Avicennia marina
Database: MapMan bin assignment (PLAZA 5.0)
Identifier: 16.10.1.1.3
Parent bin: RNA processing > messenger ribonucleoparticle (mRNP) export > TREX/THO mRNP trafficking complex > THO subcomplex

Genes assigned to this bin (1):
- MSTRG.14516
